Polycyclic aromatic hydrocarbon degradation - Blastococcus brunescens
KEGG pathway bbrg00624
Organism: Blastococcus brunescens (Prokaryotes > Bacteria > Actinomycetota > Blastococcus)
The steps and any description are KEGG's general ones. This genome's genes are matched to them by orthology.
Class: Metabolism > Xenobiotics biodegradation and metabolism

Reactions
  4,5-Dihydroxyphthalate => 3,4-Dihydroxybenzoate. 4,5-Dihydroxyphthalate <=> 3,4-Dihydroxybenzoate + CO2 (R01635, EC 4.1.1.55). Catalysed by 4,5-dihydroxyphthalate decarboxylase: U6N30_28310, U6N30_28410.
  3,4-Dihydroxybenzoate => 3-Carboxy-cis,cis-muconate. 3,4-Dihydroxybenzoate + Oxygen <=> 3-Carboxy-cis,cis-muconate (R01631, EC 1.13.11.3). Catalysed by protocatechuate 3,4-dioxygenase, alpha subunit: pcaG (U6N30_16200); protocatechuate 3,4-dioxygenase, beta subunit: pcaH (U6N30_16205).
  3,4-Dihydroxybenzoate => 4-Carboxy-2-hydroxymuconate semialdehyde. 3,4-Dihydroxybenzoate + Oxygen <=> 4-Carboxy-2-hydroxymuconate semialdehyde (R01632, EC 1.13.11.8). Catalysed by protocatechuate 4,5-dioxygenase, alpha chain: ligA (U6N30_09145); protocatechuate 4,5-dioxygenase, beta chain: U6N30_09150.
  4-Hydroxyphthalate => 3-Hydroxybenzoate. 4-Hydroxyphthalate <=> 3-Hydroxybenzoate + CO2 (R05375, EC 4.1.1.55). Catalysed by 4,5-dihydroxyphthalate decarboxylase: U6N30_28310, U6N30_28410.
  2-Carboxybenzaldehyde => Phthalate. 2-Carboxybenzaldehyde + NAD+ + H2O <=> Phthalate + NADH + H+ (R05643, EC 1.2.1.78). Catalysed by 2-formylbenzoate dehydrogenase: U6N30_28455.
